Organism: Plasmodium inui San Antonio 1. Proteins placed by automatic annotation (unreviewed entries).

Sub-pathway: S-adenosyl-L-methionine from L-methionine
Step 1 of 1: methionine adenosyltransferase (EC 2.5.1.6). Genes: C922_01658 (W7ARI1)
  L-methionine + ATP + H2O = S-adenosyl-L-methionine + phosphate + diphosphate [RHEA:21080]

Pathway: S-adenosyl-L-methionine biosynthesis (amino-acid biosynthesis) in Plasmodium inui San Antonio 1.
